# Pentose phosphate pathway - Entomospira entomophila
KEGG pathway eet00030
Organism: Entomospira entomophila (Prokaryotes > Bacteria > Spirochaetota > Entomospira)
The steps and any description are KEGG's general ones. This genome's genes are matched to them by orthology.
Only part of this genome's gene assignments is listed here.
Class: Metabolism > Carbohydrate metabolism

[Pentose phosphate pathway, non-oxidative phase, fructose-6P => ribose-5P (module M00007, partly present)]
1) D-Fructose 6-phosphate + D-Glyceraldehyde 3-phosphate <=> D-Erythrose 4-phosphate + D-Xylulose 5-phosphate (R01067, EC 2.2.1.1). Catalysed by transketolase: tkt (PVA45_00340).
2) D-Erythrose 4-phosphate + D-Fructose 6-phosphate <=> Sedoheptulose 7-phosphate + D-Glyceraldehyde 3-phosphate. Reaction R08575.
3) Sedoheptulose 7-phosphate + D-Glyceraldehyde 3-phosphate <=> D-Ribose 5-phosphate + D-Xylulose 5-phosphate (R01641, EC 2.2.1.1). Catalysed by transketolase: tkt.
4) D-Xylulose 5-phosphate <=> D-Ribulose 5-phosphate. D-Ribulose 5-phosphate <=> D-Xylulose 5-phosphate (R01529, EC 5.1.3.1). Catalysed by ribulose-phosphate 3-epimerase: rpe (PVA45_00980).
5) D-Ribulose 5-phosphate <=> D-Ribose 5-phosphate. D-Ribose 5-phosphate <=> D-Ribulose 5-phosphate (R01056, EC 5.3.1.6). Catalysed by ribose 5-phosphate isomerase B: rpiB (PVA45_02115).

[Further reactions]
- 2-Dehydro-3-deoxy-6-phospho-D-gluconate <=> D-Glyceraldehyde 3-phosphate + Pyruvate (R05605, EC 4.1.2.14). Catalysed by 2-dehydro-3-deoxyphosphogluconate aldolase / (4S)-4-hydroxy-2-oxoglutarate aldolase: eda (PVA45_05850).
- D-Ribose 5-phosphate <=> 5-Phospho-alpha-D-ribose 1-diphosphate. ATP + D-Ribose 5-phosphate <=> AMP + 5-Phospho-alpha-D-ribose 1-diphosphate (R01049, EC 2.7.6.1). Catalysed by ribose-phosphate pyrophosphokinase: prs (PVA45_02125).
- D-Fructose 6-phosphate <=> D-Fructose 1,6-bisphosphate. Diphosphate + D-Fructose 6-phosphate <=> Orthophosphate + D-Fructose 1,6-bisphosphate (R00764, EC 2.7.1.90). Catalysed by diphosphate-dependent phosphofructokinase: PVA45_03740.
- 2-Deoxy-D-ribose 5-phosphate <=> D-Glyceraldehyde 3-phosphate. 2-Deoxy-D-ribose 5-phosphate <=> D-Glyceraldehyde 3-phosphate + Acetaldehyde (R01066, EC 4.1.2.4). Catalysed by deoxyribose-phosphate aldolase: deoC (PVA45_02450).

[Modules complete in this genome]
- PRPP biosynthesis, ribose-5P => PRPP (M00005)
